MapMan bin: Chromatin organisation > chromatin structure > DNA wrapping > histone (H2B)
Species: Triticum turgidum
Database: MapMan bin assignment (PLAZA 5.0)
Identifier: 12.1.1.2
Parent bin: Chromatin organisation > chromatin structure > DNA wrapping

Genes assigned to this bin (65):
TRITD1Av1G206210, TRITD6Av1G014160, TRITD1Bv1G201710, TRITD5Bv1G027380, TRITD1Bv1G201400, TRITD1Bv1G162690, TRITD1Av1G176520, TRITD1Av1G146400, TRITD6Av1G007630, TRITD5Bv1G023930, TRITD6Bv1G020750, TRITD7Bv1G206380, TRITD6Bv1G009540, TRITD7Bv1G210390, TRITD1Bv1G138560, TRITD1Av1G124660, TRITD1Bv1G138650, TRITD4Bv1G163680, TRITD6Av1G006310, TRITD6Bv1G009580, TRITD3Av1G025660, TRITD5Bv1G198010, TRITD1Av1G204790, TRITD1Bv1G189650, TRITD4Bv1G016970,
TRITD3Bv1G029580, TRITD6Bv1G009490, TRITD4Bv1G001190, TRITD4Av1G010120, TRITD3Av1G216690, TRITD1Bv1G201580, TRITD7Bv1G206320, TRITD3Av1G216940, TRITD6Bv1G201600, TRITD1Bv1G113470, TRITD5Av1G022940, TRITD5Av1G202580, TRITD2Av1G191050, TRITD3Bv1G201960, TRITD6Bv1G035010, TRITD1Bv1G201610, TRITD6Bv1G012030, TRITD4Bv1G121500, TRITD7Av1G256340, TRITD6Bv1G009460, TRITD7Bv1G206340, TRITD3Av1G216680, TRITD6Av1G006250, TRITD3Av1G031030, TRITD7Av1G256370,
TRITD1Av1G146580, TRITD6Bv1G035050, TRITD7Av1G256390, TRITD3Bv1G202150, TRITD2Bv1G156970, TRITD6Av1G007720, TRITD3Bv1G033920, TRITD5Bv1G027230, TRITD6Av1G007710, TRITD7Bv1G206420, TRITD4Av1G046350, TRITD3Av1G021050, TRITD4Av1G189520, TRITD1Bv1G195960, TRITD1Av1G214330
